A0A1D6INK8
Organism: Zea mays

Receptors in cell-cell communication lists:
A0A3L6DUX6: listed by PlantPhoneDB; from orthologs
A0A3L6FG49: listed by PlantPhoneDB; from orthologs
B6TR04: listed by PlantPhoneDB; from orthologs
LOC100277220: listed by PlantPhoneDB; from orthologs